Organism: Asparagus officinalis
Source: MapMan bin assignment (PLAZA 5.0)

DNA wrapping (15):
evm.TU.AsparagusV1_02.185.V1.1, evm.TU.AsparagusV1_08.3497.V1.1, evm.TU.AsparagusV1_10.370.V1.1, evm.TU.AsparagusV1_07.265.V1.1, evm.TU.AsparagusV1_05.380.V1.1, evm.TU.AsparagusV1_08.3487.V1.1, evm.TU.AsparagusV1_03.313.V1.1, evm.TU.AsparagusV1_07.267.V1.1, evm.TU.AsparagusV1_02.174.V1.1, evm.TU.AsparagusV1_02.188.V1.1, evm.TU.AsparagusV1_03.954.V1.1, evm.TU.AsparagusV1_08.3466.V1.1, evm.TU.AsparagusV1_08.3086.V1.1, evm.TU.AsparagusV1_08.2594.V1.1, evm.TU.AsparagusV1_04.1293.V1.1

DNA bending (7):
evm.TU.AsparagusV1_09.1076.V1.1 evm.TU.AsparagusV1_05.1308.V1.1 evm.TU.AsparagusV1_01.2639.V1.1 evm.TU.AsparagusV1_04.2361.V1.1 evm.TU.AsparagusV1_02.894.V1.1 evm.TU.AsparagusV1_01.961.V1.1 evm.TU.AsparagusV1_05.1074.V1.1

Modulation (4):
evm.TU.AsparagusV1_06.2006.V1.1, evm.TU.AsparagusV1_02.1159.V1.1, evm.TU.AsparagusV1_08.1972.V1.1, evm.TU.AsparagusV1_10.460.V1.1

MapMan bin: Chromatin organisation > chromatin structure
Identifier: 12.1
Parent bin: Chromatin organisation
Child terms with annotated genes: Chromatin organisation > chromatin structure > DNA wrapping (15); Chromatin organisation > chromatin structure > DNA bending (7); Chromatin organisation > chromatin structure > structure modulation (4)
